Organism: Setaria italica
Source: MapMan bin assignment (PLAZA 5.0)

Metal cation transporter (2):
Seita.7G126700, Seita.2G197500

Metal cation transporter (1):
Seita.4G002600

Iron cation transporter (4):
Seita.3G311300, Seita.1G252400, Seita.3G006100, Seita.7G182800

MapMan bin: Solute transport > carrier-mediated transport > VIT family
Identifier: 24.2.12
Parent bin: Solute transport > carrier-mediated transport
Child terms with annotated genes: Solute transport > carrier-mediated transport > VIT family > metal cation transporter (VIT) (2); Solute transport > carrier-mediated transport > VIT family > metal cation transporter (MEB) (1); Solute transport > carrier-mediated transport > VIT family > iron cation transporter (VTL) (4)
